Organism: Postia placenta MAD-698-R-SB12. Proteins placed by automatic annotation (unreviewed entries).

Sub-pathway: GMP from XMP (L-Gln route)
Step 1 of 1: GMP synthase (glutamine-hydrolyzing) (EC 6.3.5.2). Genes: POSPLADRAFT_1061393 (A0A1X6MN79)
  XMP + L-glutamine + ATP + H2O = GMP + L-glutamate + AMP + diphosphate + 2 H(+) [RHEA:11680]

Pathway: GMP biosynthesis (purine metabolism) in Postia placenta MAD-698-R-SB12.
